EMBL GEMs Virgibacillus dokdonensis Marseille P2545, a genome-scale metabolic model of Virgibacillus dokdonensis Marseille P2545: subsystems with one or two reactions
The model file names no subsystems; reactions are grouped by the subsystem or pathway that their identifiers have in BiGG, VMH, KEGG or MetaCyc, so a group may be only a fragment of its pathway.

- (R)-Propane-1,2-diol => H2O + Propanal in the cytosol. R Propane 1 2 diol dehydratase, no gene assigned.
- CoA + NAD+ + Propanal <=> H+ + NADH + Propanoyl-CoA in the cytosol. Methylmalonate-semialdehyde dehydrogenase (propanol) (EC 1.2.1.87), encoded by WP_077705968.1.
Subsystem: 1 2 Propanediol Catabolism

- 2-Oxoglutarate + H+ + Isochorismate => 2-Succinyl-6-hydroxy-2,4-cyclohexadiene-1-carboxylate + CO2 + Pyruvate in the cytosol. 2 succinyl 6 hydroxy 2 4 cyclohexadiene 1 carboxylate synthase (EC 2.2.1.9, 2.5.1.64, 4.1.1.71), encoded by WP_077703209.1.
Subsystem: Ubiquinone and other terpenoid-quinone biosynthesis

- CoA + 3-Oxoadipyl-CoA => Acetyl-CoA + Succinyl-CoA in the cytosol. 3-oxoadipyl-CoA thiolase (EC 2.3.1.174), encoded by WP_077702343.1 or WP_077705892.1.
Subsystem: Benzoate degradation

- 4-Aminobutanal + H2O + NADP+ => 4-Aminobutanoate + 2 H+ + NADPH in the cytosol. 4-Aminobutyraldehyde:NAD+ oxidoreductase (EC 1.2.1.3), encoded by WP_077705406.1.
Subsystem: Urea cycle and metabolism of amino groups

- ATP + CoA + Propionate (n-C3:0) => AMP + Propanoyl-CoA + Diphosphate in the cytosol. Acetyl-CoA synthase (propionate) (EC 6.2.1.17), encoded by WP_077702132.1 or WP_077706214.1.
- ATP + Bicarbonate + Propanoyl-CoA => ADP + H+ + (S)-Methylmalonyl-CoA + Phosphate in the cytosol. Propionyl-CoA carboxylase (EC 6.4.1.3), encoded by WP_077702831.1 or WP_077703776.1 or (WP_077702831.1 and WP_077703782.1).
Subsystem: Propanoate metabolism

- CoA + NAD+ + R Acetoin => Acetaldehyde + Acetyl-CoA + H+ + NADH in the cytosol. Acetoin dehydrogenase, encoded by (WP_077703257.1 and WP_077703258.1 and WP_077703259.1) or (WP_077703872.1 and WP_077704873.1 and WP_077704876.1 and WP_077704878.1).
Subsystem: Alternate Carbon, Butanediol Metabolism

- Acetyl phosphate + H2O => Acetate + H+ + Phosphate in the cytosol. Acylphosphatase (2) (EC 3.6.1.7), encoded by WP_077703737.1.
Subsystem: Pyruvate Met

- DAMP + DATP <=> 2 DADP in the cytosol. Adenylate kinase (d form), encoded by WP_073012624.1.
- ATP + H+ + Sulfate => Adenosine 5'-phosphosulfate + Diphosphate in the cytosol. Sulfate adenylyltransferase (EC 2.7.7.4), encoded by WP_077702018.1.
Subsystem: Nucleotides

- 5-amino-1-(5-phospho-D-ribosyl)imidazole + ATP + CO2 + H2O => 5-amino-1-(5-phospho-D-ribosyl)imidazole-4-carboxylate + ADP + 2 H+ + Phosphate in the cytosol. Phosphoribosylaminoimidazole carboxylase  ATP dependent, encoded by WP_077702607.1 and WP_077702608.1.
Subsystem: Purine metabolism (De novo)

- 2-Oxoglutarate + D-Alanine <=> D-Glutamate + Pyruvate in the cytosol. D-alanine transaminase (EC 2.6.1.21), encoded by WP_077702981.1.
Subsystem: Stickland Reaction

- Formaldehyde + H2O + NAD+ => Formate + 2 H+ + NADH in the cytosol. Aldehyde dehydrogenase  formaldehyde  NAD (EC 1.2.1.46), encoded by WP_077705437.1 or WP_077705898.1.
Subsystem: Redox Metabolism

- 199 H2O + Amylose (n=300 repeat units, alpha-1,4-glc) => 100 D-Glucose + 100 Maltose in the extracellular space. Amylose hydrolysis by alpha-1,4-amylase, encoded by WP_077703080.1.
Subsystem: Starch metabolism

- Chorismate + Ammonium => Anthranilate + H+ + H2O + Pyruvate in the cytosol. Anthranilate synthase 2 (EC 4.1.3.27), encoded by WP_077706171.1 and WP_077706172.1.
Subsystem: Phenylalanine, tyrosine and tryptophan biosynthesis

- ATP [cytosol] + H2O [cytosol] + L-Arginine [extracellular space] => ADP [cytosol] + L-Arginine [cytosol] + H+ [cytosol] + Phosphate [cytosol]. L-arginine transport via ABC system (EC 3.6.3.21), encoded by WP_073006454.1 and WP_077706114.1 and WP_077706115.1.
Subsystem: ATP-driven transport

- Ornithine [cytosol] + L-Arginine [extracellular space] <=> L-Arginine [cytosol] + Ornithine [extracellular space]. Arginine/ornithine antiporter, encoded by WP_077701856.1.
Subsystem: ARG transport

- Betaine aldehyde + H2O + NADP+ => Glycine betaine + 2 H+ + NADPH in the cytosol. Betaine-aldehyde dehydrogenase (EC 1.2.1.8), encoded by WP_077702546.1.
- H2O + Choline sulfate => Choline + H+ + Sulfate in the cytosol. CHOLINE-SULFATASE-RXN (EC 3.1.6.6), no gene assigned.
Subsystem: Alternate Carbon and Nitrogen source, Amines and Polyamines Metabolism

- Dethiobiotin + 2 Sulfur => Biotin + H+ + Hydrogen sulfide in the cytosol. Biotin synthase (EC 2.8.1.6), encoded by WP_077702147.1.
Subsystem: Coenzymes and prosthetic groups

- 2 H2O + Cellulose (n=6 repeating units) => 3 Cellobiose in the cytosol. Celluase, no gene assigned.
Subsystem: Cellulose Metabolism

- Choline + NAD+ => Betaine aldehyde + H+ + NADH in the cytosol. Choline dehydrogenase (EC 1.1.1.1), encoded by WP_077702379.1 or WP_077705867.1.
- D-Alanine + H2O + O2 => Hydrogen peroxide + Ammonium + Pyruvate in the cytosol. D amino acid oxidase (EC 1.4.3.3), encoded by WP_077702848.1.
Subsystem: Other Amino Acid Metabolism

- Choline + FAD => Betaine aldehyde + FADH2 in the cytosol. Choline dehydrogenase  FAD dependent (EC 1.1.99.1), encoded by WP_077702545.1.
Subsystem: Other function

- 2-Dehydro-3-deoxy-D-gluconate [extracellular space] + H+ [extracellular space] <=> 2-Dehydro-3-deoxy-D-gluconate [cytosol] + H+ [cytosol]. 2-dehydro-3-deoxy-D-gluconate transport via proton symport, reversible, no gene assigned.
Subsystem: Secondary transporters

- Dihydroneopterin => Glycolaldehyde + 2 Amino 4 hydroxy 6 hydroxymethyl 7 8 dihydropteridine in the cytosol. Dihydroneopterin aldolase, encoded by WP_077701809.1.
- 4-Aminobenzoate + 2 Amino 4 hydroxy 6 hydroxymethyl 7 8 dihydropteridine => Dihydropteroate + H2O in the cytosol. Dihydropteroate synthase, encoded by WP_077701814.1.
Subsystem: Folate biosynthesis

- GTP + 3 H2O => Formate + 2 H+ + Diphosphate + 2 5 Diamino 6 hydroxy 4 5 phosphoribosylamino pyrimidine in the cytosol. GTP cyclohydrolase II, encoded by WP_077702700.1.
- H+ + H2O + 2 5 Diamino 6 hydroxy 4 5 phosphoribosylamino pyrimidine => 5-Amino-6-(5'-phosphoribosylamino)uracil + Ammonium in the cytosol. Diaminohydroxyphosphoribosylaminopyrimidine deaminase, encoded by WP_073009696.1.
Subsystem: Riboflavin metabolism

- 3 H+ + Malonyl-CoA + 2 NADPH + Octadecanoate (n-C18:0) => CO2 + CoA + H2O + 2 NADP+ + Arachidic acid in the cytosol. FAS200, no gene assigned.
Subsystem: Fatty Acid Metabolism

- D-Fructose 1-phosphate <=> Dihydroxyacetone phosphate + D-Glyceraldehyde in the cytosol. D Fructose 1 phosphate D glyceraldehyde 3 phosphate lyase (EC 4.1.2.13), encoded by WP_077705958.1 or WP_077706436.1.
Subsystem: Fructose and mannose metabolism

- Formate + NAD+ => CO2 + NADH in the cytosol. Formate dehydrogenase (EC 1.2.1.2), encoded by WP_077702266.1 and WP_077702267.1.
Subsystem: Methane metabolism

- O2 + Taurine + Flavin mononucleotide reduced => FMN + H+ + H2O + Sulfite + Aminoacetaldehyde in the cytosol. FMN dependent monooxygenase  taurine, no gene assigned.
- 4 H+ + 3 NADPH + Sulfite => 3 H2O + Hydrogen sulfide + 3 NADP+ in the cytosol. Sulfite reductase  NADPH2 (EC 1.8.1.2), encoded by WP_077702028.1 or WP_077702145.1.
Subsystem: Phosphate and sulfur

- 5,6,7,8-Tetrahydrofolate + S Aminomethyldihydrolipoylprotein => 5,10-Methylenetetrahydrofolate + Ammonium + Dihydrolipolprotein in the cytosol. Glycine cleavage complex (EC 2.1.2.10), encoded by WP_077703564.1 or (WP_073007348.1 and WP_077703564.1).
Subsystem: One carbon pool by folate

- 4-Aminobutanoate [cytosol] + L-Glutamate [extracellular space] <=> L-Glutamate [cytosol] + 4-Aminobutanoate [extracellular space]. 4-aminobutyrate/glutamate antiport, encoded by WP_077702649.1.
Subsystem: Putative Transporters

- 1124 H2O + Glycogen (n=1500 repeat units) (glc alpha 1,4/6 glc) => 750 D-Glucose + 375 Maltose in the extracellular space. Glycogen hydrolysis by samylases, encoded by WP_077703080.1.
Subsystem: Glycogen Metabolism

- 2 Reduced glutathione + Hydrogen peroxide => Oxidized glutathione + 2 H2O in the cytosol. Glutathione peridoxase (EC 1.11.1.9), encoded by WP_077706112.1.
Subsystem: Glutathione metabolism

- 2-Hydroxyhepta-2-4-dienedioate <=> 2-Oxohept-3-ene-1,7-dioate in the cytosol. 2-hydroxyhepta-2,4-diene-1,7-dioate isomerase, encoded by WP_077704799.1 or WP_077706914.1.
Subsystem: Tyrosine metabolism

- Hydroxymethylglutaryl CoA => Acetoacetate + Acetyl-CoA in the cytosol. Hydroxymethylglutaryl-CoA lyase (EC 4.1.3.4), encoded by WP_077702954.1.
Subsystem: Terpenoid backbone biosynthesis

- Myo-Inositol + NAD+ => H+ + NADH + 2-Inosose in the cytosol. Inositol 2-dehydrogenase (EC 1.1.1.18), encoded by WP_077706122.1 or WP_077706191.1.
Subsystem: Central Metabolism

- Acetyl-CoA + 20 H+ + 7 Malonyl-CoA + 14 NADPH => 7 CO2 + 8 CoA + 6 H2O + Hexadecanoate (n-C16:0) + 14 NADP+ in the cytosol. B-ketoacyl synthetase (palmitate, n-C16:0) (EC 2.3.1.85), encoded by WP_077702811.1 and WP_077703092.1.
Subsystem: Fatty acid elongation

- Potassium [cytosol] + H+ [extracellular space] => H+ [cytosol] + Potassium [extracellular space]. Potassium transport out via proton antiport, encoded by WP_073004536.1 or WP_073004541.1 or WP_077703482.1 or WP_077703484.1 or WP_077703485.1 or WP_077703846.1.
Subsystem: Channel-type facilitator

- D-Glucose 6-phosphate => 1D-myo-Inositol 1-phosphate in the cytosol. Myo Inositol 1 phosphate synthase (EC 5.5.1.4), no gene assigned.
Subsystem: Inositol phosphate metabolism

- CoA + Malonate semialdehyde + NAD+ => Acetyl-CoA + CO2 + NADH in the cytosol. Methylmalonate-semialdehyde dehydrogenase (malonic semialdehyde) (EC 1.2.1.27), encoded by WP_077705968.1.
Subsystem: Inositol Metabolism

- ATP + Deamino-NAD+ + L-Glutamine + H2O => AMP + L-Glutamate + H+ + NAD+ + Diphosphate in the cytosol. Nicotinate-mononucleotide adenylyltransferase (EC 6.3.5.1), encoded by WP_077703439.1.
- Phosphate + N Ribosylnicotinamide C11H15N2O5 <=> H+ + Nicotinamide + Alpha-D-Ribose 1-phosphate in the cytosol. Purine nucleoside phosphorylase (EC 2.4.2.1), encoded by WP_077703190.1 or WP_077703620.1.
Subsystem: NAD Metabolism

- ATP + H2O => ADP + H+ + Phosphate in the cytosol. Nucleoside-triphosphatase (ATP) (EC 3.6.4.9), encoded by WP_077701804.1 or WP_077703504.1 or WP_077704223.1.
- ATP + H2O => ADP + H+ + Phosphate in the cytosol. ATP maintenance requirement (EC 3.6.1.15, 3.6.1.3, 3.6.1.5), spontaneous (no gene).
Subsystem: Biomass and maintenance functions

- H+ + Oxalate => CO2 + Formate in the cytosol. Oxalate decarboxylase (EC 4.1.1.2), no gene assigned.
Subsystem: Photorespiration/Glyoxylate Degredation

- Phenylacetic acid [extracellular space] <=> Phenylacetic acid [periplasm]. Phenylacetic acid transport via outer membrane porin, encoded by WP_077706122.1.
Subsystem: Aromatic Acid Breakdown

- ATP + Diphosphate => ADP + Inorganic triphosphate in the cytosol. Polyphosphate kinase, encoded by WP_077703148.1.
Subsystem: Respiration

- H2O + Raffinose => D-Fructose + Melibiose in the cytosol. Raffinose hydrolyzing enzyme (EC 3.2.1.26), encoded by WP_077705795.1.
Subsystem: Raffinose Metabolism

- D-Fructose 6-phosphate + UDPglucose => H+ + Sucrose 6-phosphate + UDP in the cytosol. Sucrose phosphate synthase (EC 2.4.1.14), no gene assigned.
Subsystem: Glycogen and sucrose metabolism

- Pyruvate + L-Serine <=> L-Alanine + Hydroxypyruvate in the cytosol. Serine-pyruvate aminotransferase (EC 2.6.1.51), encoded by WP_077702928.1.
Subsystem: Alanine, aspartate and glutamate metabolism

- ATP [cytosol] + H2O [cytosol] + Succinate [extracellular space] => ADP [cytosol] + H+ [cytosol] + Phosphate [cytosol] + Succinate [cytosol]. Succinate transport via ABC system, encoded by WP_077704793.1.
Subsystem: SUCC transport

- Succinate [cytosol] + Fumarate [extracellular space] <=> Fumarate [cytosol] + Succinate [extracellular space]. Succinate:fumarate antiporter, encoded by WP_077703036.1.
Subsystem: FUM transport

- Hydrogen peroxide + Reduced thioredoxin => 2 H2O + Oxidized thioredoxin in the cytosol. Hydrogen peroxide reductase (thioredoxin) (EC 1.11.1.16), encoded by (WP_073010223.1 and WP_073011413.1) or (WP_077702376.1 and WP_077702463.1) or (WP_077702376.1 and WP_077706856.1).
Subsystem: Cofactor and Prosthetic Group Metabolism

- H2O + Thiamin => 4-Amino-5-hydroxymethyl-2-methylpyrimidine + 4-Methyl-5-(2-hydroxyethyl)-thiazole + H+ in the cytosol. Thiaminase (EC 3.5.99.2), encoded by WP_077702119.1 or WP_077705947.1.
Subsystem: Thiamine metabolism

- 2-Oxoglutarate + L-Tryptophan <=> L-Glutamate + Indolepyruvate in the cytosol. Tryptophan transaminase (EC 2.6.1.27), encoded by WP_077702524.1.
Subsystem: Tryptophan metabolism

- H2O + UDP-N-acetyl-D-glucosamine => N-Acetyl-D-mannosamine + H+ + UDP in the cytosol. UDP-N-acetyl-D-glucosamine 2-epimerase (Hydrolysis) (EC 5.1.3.7), encoded by WP_077706187.1 or WP_077706415.1.
Subsystem: Aminosugar metabolism